Terpenoid backbone biosynthesis in Roseburia faecis ERR2221408
Subsystem of AGORA2 Roseburia faecis ERR2221408, a genome-scale metabolic model of Roseburia faecis ERR2221408, version 2.01. It holds 14 reactions and 12 genes.

- Glyceraldehyde 3-phosphate + H+ + Pyruvate => CO2 + 1-deoxy-D-xylulose 5-phosphate in the cytosol. 1-deoxy-D-xylulose 5-phosphate synthase (EC 4.1.3.37), encoded by ERR2221408.contigs.RAST.CDS.3696 or ERR2221408.contigs.RAST.CDS.2797.
- 1-deoxy-D-xylulose 5-phosphate + H+ + NADPH <=> 2-C-methyl-D-erythritol 4-phosphate + NADP+ in the cytosol. 1-deoxy-D-xylulose reductoisomerase, reversible (EC 1.1.1.267), encoded by ERR2221408.contigs.RAST.CDS.3541.
- 2-C-methyl-D-erythritol 4-phosphate + CTP + H+ => 4-(cytidine 5-diphospho)-2-C-methyl-D-erythritol + Diphosphate in the cytosol. 2-C-methyl-D-erythritol 4-phosphate cytidylyltransferase (EC 2.7.7.60), encoded by ERR2221408.contigs.RAST.CDS.2396 or ERR2221408.contigs.RAST.CDS.286 or ERR2221408.contigs.RAST.CDS.2319.
- 4-(cytidine 5-diphospho)-2-C-methyl-D-erythritol + ATP => 2-phospho-4-(cytidine 5-diphospho)-2-C-methyl-D-erythritol + ADP + H+ in the cytosol. 4-(cytidine 5-diphospho)-2-C-methyl-D-erythritol kinase (EC 2.7.1.148), encoded by ERR2221408.contigs.RAST.CDS.515.
- 2-phospho-4-(cytidine 5-diphospho)-2-C-methyl-D-erythritol => 2-C-methyl-D-erythritol 2,4-cyclodiphosphate + CMP in the cytosol. 2-C-methyl-D-erythritol 2,4-cyclodiphosphate synthase (EC 4.6.1.12), encoded by ERR2221408.contigs.RAST.CDS.1503.
- 2-C-methyl-D-erythritol 2,4-cyclodiphosphate + NADH => 1-hydroxy-2-methyl-2-(E)-butenyl 4-diphosphate + H2O + NAD+ in the cytosol. 2C-methyl-D-erythritol 2,4 cyclodiphosphate dehydratase (EC 1.17.7.1), encoded by ERR2221408.contigs.RAST.CDS.3539.
- 1-hydroxy-2-methyl-2-(E)-butenyl 4-diphosphate + H+ + NADH => Dimethylallyl diphosphate + H2O + NAD+ in the cytosol. 1-hydroxy-2-methyl-2-(E)-butenyl 4-diphosphate reductase (dmpp) (EC 1.17.1.2), encoded by ERR2221408.contigs.RAST.CDS.3496 or ERR2221408.contigs.RAST.CDS.3495.
- 1-hydroxy-2-methyl-2-(E)-butenyl 4-diphosphate + H+ + NADPH <=> Dimethylallyl diphosphate + H2O + NADP+ in the cytosol. 4-hydroxy-3-methylbut-2-enyl diphosphate reductase (NADP), reversible (EC 1.17.1.2), encoded by ERR2221408.contigs.RAST.CDS.3496 or ERR2221408.contigs.RAST.CDS.3495.
- 1-hydroxy-2-methyl-2-(E)-butenyl 4-diphosphate + H+ + NADH => H2O + Isopentenyl diphosphate + NAD+ in the cytosol. 1-hydroxy-2-methyl-2-(E)-butenyl 4-diphosphate reductase (ipdp) (EC 1.17.1.2), encoded by ERR2221408.contigs.RAST.CDS.3495 or ERR2221408.contigs.RAST.CDS.3496.
- 2-trans,6-trans,10-trans-geranylgeranyl diphosphate(3-) + Isopentenyl diphosphate => all-trans-Pentaprenyl diphosphate + Diphosphate in the cytosol. geranylgeranyltranstransferase (EC 2.5.1.81), encoded by ERR2221408.contigs.RAST.CDS.3478.
- Isopentenyl diphosphate + all-trans-Pentaprenyl diphosphate => all-trans-Hexaprenyl diphosphate + Diphosphate in the cytosol. trans-pentaprenyltranstransferase (EC 2.5.1.90), encoded by ERR2221408.contigs.RAST.CDS.3478.
- all-trans-Hexaprenyl diphosphate + Isopentenyl diphosphate => all-trans-Heptaprenyl diphosphate + Diphosphate in the cytosol. trans-hexaprenyltranstransferase (EC 2.5.1.30), encoded by unknown gene and ERR2221408.contigs.RAST.CDS.3478.
- all-trans-Heptaprenyl diphosphate + Isopentenyl diphosphate => all-trans-Octaprenyl diphosphate + Diphosphate in the cytosol. all-trans-Heptaprenyltransferase (EC 2.5.1.90), no gene assigned.
- 1-hydroxy-2-methyl-2-(E)-butenyl 4-diphosphate + H+ + NADPH => H2O + Isopentenyl diphosphate + NADP+ in the cytosol. isopentenyl-diphosphateNAD(P)+ oxidoreductase (EC 1.17.1.2), encoded by ERR2221408.contigs.RAST.CDS.3496 or ERR2221408.contigs.RAST.CDS.3495.

Genes: ERR2221408.contigs.RAST.CDS.515, ERR2221408.contigs.RAST.CDS.3496, ERR2221408.contigs.RAST.CDS.3495, ERR2221408.contigs.RAST.CDS.3541, ERR2221408.contigs.RAST.CDS.3696, ERR2221408.contigs.RAST.CDS.2797, ERR2221408.contigs.RAST.CDS.3478, ERR2221408.contigs.RAST.CDS.3539, ERR2221408.contigs.RAST.CDS.1503, ERR2221408.contigs.RAST.CDS.2396, ERR2221408.contigs.RAST.CDS.286, ERR2221408.contigs.RAST.CDS.2319